Organism: Dickeya fangzhongdai. Proteins placed by automatic annotation (unreviewed entries).

Member: ribonucleoside-diphosphate reductase (EC 1.17.4.1). Genes: CVE23_06255 (A0A2K8QKQ9), nrdF (CVE23_16890, A0A2K8QPR1), CVE23_16885 (A0A2K8QPU8)
  a 2'-deoxyribonucleoside 5'-diphosphate + [thioredoxin]-disulfide + H2O = a ribonucleoside 5'-diphosphate + [thioredoxin]-dithiol [RHEA:23252]
Other members. Genes: CVE23_06250 (A0A2K8QJD4)

Pathway: DNA replication (genetic information processing) in Dickeya fangzhongdai.
